MapMan bin: Cell wall organisation > pectin > rhamnogalacturonan II > biosynthesis
Species: Vanilla planifolia
Database: MapMan bin assignment (PLAZA 5.0)
Identifier: 21.3.3.1
Parent bin: Cell wall organisation > pectin > rhamnogalacturonan II
Child terms with annotated genes: Cell wall organisation > pectin > rhamnogalacturonan II > biosynthesis > 2-keto-3-deoxymanno-octulosonic acid (KDO) biosynthesis (4)

Cell wall organisation > pectin > rhamnogalacturonan II > biosynthesis > 2-keto-3-deoxymanno-octulosonic acid (KDO) biosynthesis (4):
- HPP92_024995
- HPP92_010358
- HPP92_021319
- HPP92_017366
